Pathway: Caprolactam degradation - Achromobacter ruhlandii SCCH3:ACH 33-1365
KEGG pathway aruh00930
Organism: Achromobacter ruhlandii SCCH3:ACH 33-1365
The steps and any description are KEGG's general ones. This genome's genes are matched to them by orthology.
Only part of this genome's gene assignments is listed here.
Class: Metabolism > Xenobiotics biodegradation and metabolism

Reactions:
epsilon-Caprolactone => 6-Hydroxyhexanoic acid. epsilon-Caprolactone + H2O <=> 6-Hydroxyhexanoic acid (R03751, EC 3.1.1.17). Catalysed by gluconolactonase: AruCF_1890.
Adipyl-CoA => 5-Carboxy-2-pentenoyl-CoA. Adipyl-CoA + FAD <=> 5-Carboxy-2-pentenoyl-CoA + FADH2 (R06943, EC 1.3.99.-). Catalysed by acyl-CoA dehydrogenase: AruCF_5300.
